O-Antigen nucleotide sugar biosynthesis - Zootoca vivipara (common lizard)
KEGG pathway zvi00541
Organism: Zootoca vivipara (common lizard) (Eukaryotes > Animals > Reptiles > Squamata)
Projected from a reference pathway through KEGG orthologs, so not all of it need apply to this organism.
Class: Metabolism > Glycan biosynthesis and metabolism

[CMP-Neu5Ac/Neu5Gc biosynthesis, animals, UDP-GlcNAc => CMP-Neu5Ac => CMP-Neu5Gc (module M00955, complete in this genome)]
1) UDP-N-acetyl-alpha-D-glucosamine => N-Acetyl-D-mannosamine. UDP-N-acetyl-alpha-D-glucosamine + H2O <=> N-Acetyl-D-mannosamine + UDP (R00414, EC 3.2.1.183). Catalysed by bifunctional UDP-N-acetylglucosamine 2-epimerase / N-acetylmannosamine kinase: GNE (118097722).
2) N-Acetyl-D-mannosamine => N-Acetyl-D-mannosamine 6-phosphate. ATP + N-Acetyl-D-mannosamine <=> ADP + N-Acetyl-D-mannosamine 6-phosphate (R02705, EC 2.7.1.60). Catalysed by bifunctional UDP-N-acetylglucosamine 2-epimerase / N-acetylmannosamine kinase: GNE.
3) N-Acetyl-D-mannosamine 6-phosphate <=> N-Acetylneuraminate 9-phosphate. N-Acetylneuraminate 9-phosphate + Orthophosphate <=> N-Acetyl-D-mannosamine 6-phosphate + Phosphoenolpyruvate + H2O (R04435, EC 2.5.1.56, 2.5.1.57). Catalysed by sialic acid synthase: NANS (118097903).
4) N-Acetylneuraminate 9-phosphate => N-Acetylneuraminate. N-Acetylneuraminate 9-phosphate + H2O <=> N-Acetylneuraminate + Orthophosphate (R01805, EC 3.1.3.29). Catalysed by N-acylneuraminate-9-phosphatase: NANP (118081806).
5) N-Acetylneuraminate <=> CMP-N-acetylneuraminate. CTP + N-Acetylneuraminate <=> Diphosphate + CMP-N-acetylneuraminate (R01117, EC 2.7.7.43). Catalysed by N-acylneuraminate/3-deoxy-D-glycero-D-galacto-nononate cytidylyltransferase: CMAS (118091426).
6) CMP-N-acetylneuraminate => CMP-N-glycoloylneuraminate. Reaction R01115. No gene is listed for this step.

[GDP-L-Fuc biosynthesis, GDP-Man => GDP-L-Fuc (module M01016, complete in this genome)]
1) GDP-mannose => GDP-4-dehydro-6-deoxy-D-mannose. GDP-mannose <=> GDP-4-dehydro-6-deoxy-D-mannose + H2O (R00888, EC 4.2.1.47). Catalysed by GDPmannose 4,6-dehydratase: GMDS (118089911).
2) GDP-4-dehydro-6-deoxy-D-mannose => GDP-L-fucose. GDP-L-fucose + NADP+ <=> GDP-4-dehydro-6-deoxy-D-mannose + NADPH + H+ (R05692, EC 1.1.1.271). Catalysed by GDP-L-fucose synthase: GFUS (118090343).

[Further reactions]
* UDP-glucose => UDP-glucuronate. UDP-glucose + H2O + 2 NAD+ <=> UDP-glucuronate + 2 NADH + 2 H+ (R00286, EC 1.1.1.22). Catalysed by UDPglucose 6-dehydrogenase: UGDH (118083459).
* dTDP-glucose => dTDP-4-oxo-6-deoxy-D-glucose. dTDP-glucose <=> dTDP-4-oxo-6-deoxy-D-glucose + H2O (R06513, EC 4.2.1.46). Catalysed by dTDP-glucose 4,6-dehydratase: TGDS (118085437).
* D-Mannose 6-phosphate => 3-Deoxy-D-glycero-D-galacto-non-2-ulopyranosonate 9-phosphate. Phosphoenolpyruvate + D-Mannose 6-phosphate + H2O <=> 3-Deoxy-D-glycero-D-galacto-non-2-ulopyranosonate 9-phosphate + Orthophosphate (R11439, EC 2.5.1.132). Catalysed by sialic acid synthase: NANS.
* 3-Deoxy-D-glycero-D-galacto-non-2-ulopyranosonate => CMP-3-deoxy-D-glycero-D-galacto-non-2-ulopyranosonate. CTP + 3-Deoxy-D-glycero-D-galacto-non-2-ulopyranosonate <=> Diphosphate + CMP-3-deoxy-D-glycero-D-galacto-non-2-ulopyranosonate (R11441, EC 2.7.7.92). Catalysed by N-acylneuraminate/3-deoxy-D-glycero-D-galacto-nononate cytidylyltransferase: CMAS.
* D-Mannose 1-phosphate <=> GDP-mannose. GTP + D-Mannose 1-phosphate <=> Diphosphate + GDP-mannose (R00885, EC 2.7.7.13). Catalysed by mannose-1-phosphate guanylyltransferase: GMPPB (118080550), GMPPA (118090699).
* N-Glycoloyl-neuraminate <=> CMP-N-glycoloylneuraminate. CTP + N-Glycoloyl-neuraminate <=> Diphosphate + CMP-N-glycoloylneuraminate (R04215, EC 2.7.7.43). Catalysed by N-acylneuraminate/3-deoxy-D-glycero-D-galacto-nononate cytidylyltransferase: CMAS.
* Ferricytochrome b5 => Ferrocytochrome b5. NADH + 2 Ferricytochrome b5 <=> NAD+ + 2 Ferrocytochrome b5 + H+ (R00100, EC 1.6.2.2). Catalysed by cytochrome-b5 reductase: CYB5R4 (118082289), 118083826, CYB5R2 (118086657), CYB5R5 (118088576).
* N-Acetylneuraminate => N-Acetyl-D-mannosamine. N-Acetylneuraminate <=> N-Acetyl-D-mannosamine + Pyruvate (R01811, EC 4.1.3.3). Catalysed by N-acetylneuraminate lyase: NPL (118089477).
* D-Glucose 1-phosphate <=> UDP-glucose. UTP + D-Glucose 1-phosphate <=> Diphosphate + UDP-glucose (R00289, EC 2.7.7.9). Catalysed by UTP--glucose-1-phosphate uridylyltransferase: UGP2 (118082658).
* N-Acetyl-alpha-D-glucosamine 1-phosphate => UDP-N-acetyl-alpha-D-glucosamine. UTP + N-Acetyl-alpha-D-glucosamine 1-phosphate <=> Diphosphate + UDP-N-acetyl-alpha-D-glucosamine (R00416, EC 2.7.7.23). Catalysed by UDP-N-acetylglucosamine/UDP-N-acetylgalactosamine diphosphorylase: UAP1L1 (118083882), UAP1 (118088569).

[Modules complete in this genome]
* CMP-Neu5Ac/Neu5Gc biosynthesis, animals, UDP-GlcNAc => CMP-Neu5Ac => CMP-Neu5Gc (M00955)
* GDP-L-Fuc biosynthesis, GDP-Man => GDP-L-Fuc (M01016)
